PpGpp biosynthesis in Solimonas aquatica

Class: Purine metabolism. Proteins placed by automatic annotation (unreviewed entries).

Sub-pathway: ppGpp from GDP
Step 1 of 1: guanosine-3',5'-bis(diphosphate) 3'-diphosphatase (EC 3.1.7.2). Genes: SAMN04488038_102173 (A0A1H9BQB0)
  guanosine 3',5'-bis(diphosphate) + H2O = GDP + diphosphate + H(+) [RHEA:14253]
